A KEGG organism pathway
Organism: Tepidimonas taiwanensis (Prokaryotes > Bacteria > Betaproteobacteria > Tepidimonas)
Projected from a reference pathway through KEGG orthologs, so not all of it need apply to this organism.

[Interactions and regulation (reference wiring, genes placed by orthology)]
- ptsP activates LCC91_13670 [ptsH] by phosphorylation.
- LCC91_13670 [ptsH] activates LCC91_13665 [manXa] by phosphorylation.
- LCC91_13665 [manXa] is linked to D-Mannose 6-phosphate (relation type not given).
- D-Mannose is linked to LCC91_13665 [manXa] (relation type not given).
- Nitrogen is linked to LCC91_11730 [ptsN] (relation type not given).

[Genes]
- ptsP (LCC91_13675): phosphoenolpyruvate--protein phosphotransferase [K08483; EC 2.7.3.9]
- LCC91_13670: HPr family phosphocarrier protein [K02784]
- LCC91_13665: PTS fructose transporter subunit IIA [K02793; EC 2.7.1.191]
- LCC91_11730: PTS sugar transporter subunit IIA [K02806; EC 2.7.1.-]

Name of this pathway: Phosphotransferase system (PTS) - Tepidimonas taiwanensis
KEGG pathway ttw02060
Class: Environmental Information Processing > Membrane transport
